Organism: Chondrus crispus
Source: MapMan bin assignment (Mercator4 X4, Ensembl Plants 39)

Genes assigned to this bin (1):
- rps7 (30S ribosomal protein S7)

MapMan bin: Protein biosynthesis > organelle translation machineries > plastidial ribosome > small subunit proteome > psRPS7 component
Identifier: 17.6.2.2.7
Parent bin: Protein biosynthesis > organelle translation machineries > plastidial ribosome > small subunit proteome
